Organism: Cognaticolwellia beringensis NB097-1, genome GCF_002076895.1 (Gammaproteobacteria); 5 of 12 orthologous groups of one pathway present.

- MenH, 2-succinyl-6-hydroxy-2,4-cyclohexadiene-1-carboxylate synthase (COG0596; EC 4.2.99.20): B5D82_RS00915 (WP_081148480.1, 502 aa), B5D82_RS05230 (WP_081149749.1, 325 aa), B5D82_RS07530 (WP_094122778.1, 264 aa), B5D82_RS10205 (WP_081151295.1, 323 aa), B5D82_RS11105 (WP_081151560.1, 284 aa), B5D82_RS11740 (WP_081151738.1, 245 aa), B5D82_RS13575 (WP_081152272.1, 255 aa), B5D82_RS15660 (WP_081152830.1, 313 aa), B5D82_RS16090 (WP_081152952.1, 287 aa), B5D82_RS16555 (WP_081153085.1, 311 aa), B5D82_RS17670 (WP_081153431.1, 545 aa)
- MenE/FadK, O-succinylbenzoic acid-CoA ligase (COG0318; EC 6.2.1.26): B5D82_RS05420 (WP_081149804.1, 617 aa), B5D82_RS08010 (WP_081150592.1, 543 aa), B5D82_RS11120 (WP_081151565.1, 620 aa), B5D82_RS11295 (WP_081151615.1, 564 aa), B5D82_RS11305 (WP_081151618.1, 534 aa), B5D82_RS12110 (WP_081151845.1, 542 aa), B5D82_RS16095 (WP_081152954.1, 551 aa), B5D82_RS17925 (WP_081153578.1, 552 aa)
- FadM, 1,4-dihydroxy-2-naphthoyl-CoA hydrolase (COG0824; EC 3.1.2.28): B5D82_RS05450 (WP_081149813.1, 145 aa), B5D82_RS06910 (WP_081150201.1, 130 aa), B5D82_RS13680 (WP_081152302.1, 136 aa), B5D82_RS13880 (WP_081152345.1, 139 aa), B5D82_RS19475 (WP_081154128.1, 159 aa)
- Add, 6-amino-6-deoxyfutalosine deaminase (COG1816; EC 3.5.4.40): B5D82_RS16895 (WP_081153181.1, 334 aa)
- MtnN, Futalosine hydrolase (COG0775; EC 3.2.2.26): B5D82_RS06755 (WP_081150149.1, 236 aa)
Not found in this genome: MenF (COG1169), MenD (COG1165), MenC (COG1441), MenB (COG0447), MenA (COG1575), MqnA (COG1427), MqnD (COG2107)

Pathway or system: Menaquinone biosynthesis.
